Multi-process regulation > TOR (Target Of Rapamycin) signalling > protein kinase (YAK1)
Vanilla planifolia, MapMan bin assignment (PLAZA 5.0)

Identifier: 27.10.3
Parent bin: Multi-process regulation > TOR (Target Of Rapamycin) signalling

Genes assigned to this bin (2):
- HPP92_027561
- HPP92_014380
